Na+-translocating Fd:NADH oxidoreductase in Phototrophicus methaneseepsis ZRK33

Genome GCF_015500095.1 (Chloroflexota); 1 of 6 orthologous groups present.

- RnfG, Na+-translocating ferredoxin:NAD+ oxidoreductase RNF, RnfG subunit (COG4659; EC 7.2.1.2): G4Y79_RS08925 (WP_195172544.1, 416 aa)
Not found in this genome: RnfA (COG4657), RnfB (COG2878), RnfC (COG4656), RnfD (COG4658), RnfE (COG4660)
